DTDP-L-rhamnose biosynthesis in Agromyces atrinae

Class: Carbohydrate biosynthesis. Proteins placed by automatic annotation (unreviewed entries).

Member: dTDP-4-dehydrorhamnose 3,5-epimerase (EC 5.1.3.13). Genes: rfbC (ESP50_05360, A0A4Q2M5V1)
  dTDP-4-dehydro-6-deoxy-alpha-D-glucose = dTDP-4-dehydro-beta-L-rhamnose [RHEA:16969]
Other members. Genes: ESP50_11845 (A0A4Q2M1V6), rfbD (ESP50_05370, A0A4Q2MBA6)
